# Butanoate metabolism - Acropora muricata (staghorn coral)
KEGG pathway amua00650
Organism: Acropora muricata (staghorn coral) (Eukaryotes > Animals > other Eumetazoa > Cnidarians)
The steps and any description are KEGG's general ones. This genome's genes are matched to them by orthology.
Only part of this genome's gene assignments is listed here.
Class: Metabolism > Carbohydrate metabolism

## Reactions
  Acetoacetate <=> Acetoacetyl-CoA. Succinyl-CoA + Acetoacetate <=> Succinate + Acetoacetyl-CoA (R00410, EC 2.8.3.5). Catalysed by 3-oxoacid CoA-transferase: 136898627.
  Butanoic acid => Butanoyl-CoA. ATP + Butanoic acid + CoA <=> AMP + Diphosphate + Butanoyl-CoA (R01176, EC 6.2.1.2). Catalysed by medium-chain acyl-CoA synthetase: 136931124.
